Organism: Halosaccharopolyspora lacisalsi. Proteins placed by automatic annotation (unreviewed entries).

Sub-pathway: N(2)-acetyl-L-ornithine from L-glutamate
Step 1 of 4: amino-acid N-acetyltransferase (EC 2.3.1.1); glutamate N-acetyltransferase (EC 2.3.1.35). Genes: argJ (FHX42_003418, A0A839DVQ7)
  L-glutamate + acetyl-CoA = N-acetyl-L-glutamate + CoA + H(+) [RHEA:24292]
  N(2)-acetyl-L-ornithine + L-glutamate = N-acetyl-L-glutamate + L-ornithine [RHEA:15349]
Step 2 of 4: acetylglutamate kinase (EC 2.7.2.8). Genes: argB (FHX42_003419, A0A839DYE7)
  N-acetyl-L-glutamate + ATP = N-acetyl-L-glutamyl 5-phosphate + ADP [RHEA:14629]
Step 3 of 4: N-acetyl-gamma-glutamyl-phosphate reductase (EC 1.2.1.38). Genes: argC (FHX42_003416, A0A839DYW3)
  N-acetyl-L-glutamate 5-semialdehyde + phosphate + NADP(+) = N-acetyl-L-glutamyl 5-phosphate + NADPH + H(+) [RHEA:21588]
Step 4 of 4: acetylornithine transaminase (EC 2.6.1.11). Genes: argD (FHX42_003420, A0A839DX26)
  N(2)-acetyl-L-ornithine + 2-oxoglutarate = N-acetyl-L-glutamate 5-semialdehyde + L-glutamate [RHEA:18049]

Sub-pathway: carbamoyl phosphate from bicarbonate
Step 1 of 1: carbamoyl-phosphate synthase (glutamine-hydrolyzing) (EC 6.3.5.5). Genes: carA (FHX42_000862, A0A839DR39)
  hydrogencarbonate + L-glutamine + 2 ATP + H2O = carbamoyl phosphate + L-glutamate + 2 ADP + phosphate + 2 H(+) [RHEA:18633]
  L-glutamine + H2O = L-glutamate + NH4(+) [RHEA:15889]
Step 1 of 1: carbamoyl-phosphate synthase (glutamine-hydrolyzing) (EC 6.3.5.5); carbamoyl-phosphate synthase (ammonia) (EC 6.3.4.16). Genes: carB (FHX42_000863, A0A839DPV8)
  hydrogencarbonate + L-glutamine + 2 ATP + H2O = carbamoyl phosphate + L-glutamate + 2 ADP + phosphate + 2 H(+) [RHEA:18633]
  hydrogencarbonate + NH4(+) + 2 ATP = carbamoyl phosphate + 2 ADP + phosphate + 2 H(+) [RHEA:18029]

Sub-pathway: L-arginine from L-ornithine and carbamoyl phosphate
Step 2 of 3: argininosuccinate synthase (EC 6.3.4.5). Genes: argG (FHX42_003423, A0A839E2T2)
  L-citrulline + L-aspartate + ATP = 2-(N(omega)-L-arginino)succinate + AMP + diphosphate + H(+) [RHEA:10932]

Not placed at a step:
Other members. Genes: argR (FHX42_003422, A0A839E0K3)

Pathway: L-arginine biosynthesis (amino-acid biosynthesis) in Halosaccharopolyspora lacisalsi.
